One subsystem of Chlorella Ohadii GEM (fayazsoleymani/c_ohadii_GEM), a genome-scale metabolic model of Chlorella ohadii: 4 reactions and 12 genes.
The model file names no subsystems; reactions are grouped by the subsystem or pathway that their identifiers have in BiGG, VMH, KEGG or MetaCyc, so a group may be only a fragment of its pathway.

1. phosphoglycerate kinase;3-phosphoglycerate kinase, EC 2.7.2.3
   ATP + 3-phospho-D-glycerate -> 3-phospho-D-glyceroyl phosphate + ADP  (chloroplast)
   Genes: KAI7844575.1 or KAI7841103.1
   KEGG R01512

2. phosphoglycerate enolase;phosphopyruvate hydratase, EC 4.2.1.11
   phosphoenolpyruvate + H2O -> 2-phospho-D-glycerate  (cytoplasm)
   Genes: KAI7836164.1
   KEGG R00658

3. 2,3-bisphosphoglycerate-independent phosphoglycerate mutase;2,3-bisphosphoglycerate-dependent phosphoglycerate mutase;cofactor-independent phosphoglycerate mutase, EC 5.4.2.12
   2-phospho-D-glycerate [cytoplasm] -> pmet_3PGAREARR-RXN [0]
   Genes: KAI7842857.1 or KAI7837955.1 or KAI7845742.1
   KEGG R01518

4. pyruvate dehydrogenase, EC 1.2.1.104
   CoA [cytoplasm] + NAD+ [cytoplasm] + pyruvate [cytoplasm] -> pmet_PYRUVDEH-RXN [0]
   Genes: KAI7839906.1 and KAI7839908.1 and KAI7841585.1 and KAI7843060.1 and KAI7844732.1 and KAI7846180.1
   KEGG R00209 Closed in the default model.

Genes: KAI7844575.1, KAI7841103.1, KAI7842857.1, KAI7837955.1, KAI7845742.1, KAI7836164.1, KAI7839906.1, KAI7839908.1, KAI7841585.1, KAI7843060.1, KAI7844732.1, KAI7846180.1

Subsystem: 1-butanol autotrophic biosynthesis (engineered)